1,6-anhydro-N-acetylmuramate degradation in Amycolatopsis japonica

Class: Amino-sugar metabolism. Proteins placed by automatic annotation (unreviewed entries).

Member: anhydro-N-acetylmuramic acid kinase (EC 2.7.1.170). Genes: anmK (AJAP_09585, A0A075UX74)
  1,6-anhydro-N-acetyl-beta-muramate + ATP + H2O = N-acetyl-D-muramate 6-phosphate + ADP + H(+) [RHEA:24952]
